1-deoxy-D-xylulose 5-phosphate biosynthesis in Corynebacterium phoceense

Class: Metabolic intermediate biosynthesis. Proteins placed by automatic annotation (unreviewed entries).

Sub-pathway: 1-deoxy-D-xylulose 5-phosphate from D-glyceraldehyde 3-phosphate and pyruvate
Step 1 of 1: 1-deoxy-D-xylulose-5-phosphate synthase (EC 2.2.1.7). Genes: dxs (EJK80_07265, A0A540R6H7)
  D-glyceraldehyde 3-phosphate + pyruvate + H(+) = 1-deoxy-D-xylulose 5-phosphate + CO2 [RHEA:12605]
